Nutrient uptake > metal homeostasis > copper > regulation
Zoysia japonica ssp. nagirizaki, MapMan bin assignment (PLAZA 5.0)

Identifier: 25.4.3.1
Parent bin: Nutrient uptake > metal homeostasis > copper
Child terms with annotated genes: Nutrient uptake > metal homeostasis > copper > regulation > copper homeostasis regulator (SPL7) (1); Nutrient uptake > metal homeostasis > copper > regulation > copper homeostasis co-regulator (KIN17) (1); Nutrient uptake > metal homeostasis > copper > regulation > bHLH-Ib-class iron/copper homeostasis regulator (3)

Nutrient uptake > metal homeostasis > copper > regulation > copper homeostasis regulator (SPL7) (1):
- Zjn_sc00012.1.g09180.1.sm.mkhc

Nutrient uptake > metal homeostasis > copper > regulation > copper homeostasis co-regulator (KIN17) (1):
- Zjn_sc00037.1.g04620.1.sm.mkhc

Nutrient uptake > metal homeostasis > copper > regulation > bHLH-Ib-class iron/copper homeostasis regulator (3):
- Zjn_sc00034.1.g01120.1.sm.mk
- Zjn_sc00009.1.g00860.1.sm.mkhc
- Zjn_sc00034.1.g01110.1.am.mkhc
